L-threonine degradation via oxydo-reductase pathway in Rubritalea squalenifaciens DSM 18772

Class: Amino-acid degradation. Proteins placed by automatic annotation (unreviewed entries).

Sub-pathway: glycine from L-threonine
Step 1 of 2: L-threonine 3-dehydrogenase (EC 1.1.1.103). Genes: tdh (SAMN02745181_1587, A0A1M6HVK4)
  L-threonine + NAD(+) = (2S)-2-amino-3-oxobutanoate + NADH + H(+) [RHEA:13161]
Step 2 of 2: glycine C-acetyltransferase (EC 2.3.1.29). Genes: kbl (SAMN02745181_2536, A0A1M6LY06)
  glycine + acetyl-CoA = (2S)-2-amino-3-oxobutanoate + CoA [RHEA:20736]
